Polypeptide chain elongation in Actinomadura mexicana

Class: Protein biosynthesis. Proteins placed by automatic annotation (unreviewed entries).

Other members. Genes: efp (SAMN06265355_105200, A0A238Y556)
